Acetyl-CoA biosynthesis in Candidatus Pantoea deserta

Class: Metabolic intermediate biosynthesis. Proteins placed by automatic annotation (unreviewed entries).

Sub-pathway: acetyl-CoA from acetate
Step 1 of 2: acetate kinase (EC 2.7.2.1). Genes: ackA (BBB56_12565, A0A3N4P1V9)
  acetate + ATP = acetyl phosphate + ADP [RHEA:11352]
Step 2 of 2: phosphate acetyltransferase (EC 2.3.1.8). Genes: BBB56_12570 (A0A3N4P9L9)
  acetyl-CoA + phosphate = acetyl phosphate + CoA [RHEA:19521]
